Lipid IV(A) biosynthesis in Chitinivibrio alkaliphilus ACht1

Class: Glycolipid biosynthesis. Proteins placed by automatic annotation (unreviewed entries).

Sub-pathway: lipid IV(A) from (3R)-3-hydroxytetradecanoyl-[acyl-carrier-protein] and UDP-N-acetyl-alpha-D-glucosamine
Step 2 of 6: UDP-3-O-acyl-N-acetylglucosamine deacetylase (EC 3.5.1.108); 3-hydroxyacyl-[acyl-carrier-protein] dehydratase (EC 4.2.1.59). Genes: lpxC (CALK_1200, U7D5G1)
  a UDP-3-O-[(3R)-3-hydroxyacyl]-N-acetyl-alpha-D-glucosamine + H2O = a UDP-3-O-[(3R)-3-hydroxyacyl]-alpha-D-glucosamine + acetate [RHEA:67816]
  a (3R)-hydroxyacyl-[ACP] = a (2E)-enoyl-[ACP] + H2O [RHEA:13097]
Step 6 of 6: tetraacyldisaccharide 4'-kinase (EC 2.7.1.130). Genes: lpxK (CALK_1876, U7D5L1)
  a lipid A disaccharide + ATP = a lipid IVA + ADP + H(+) [RHEA:67840]
